Pyridoxal 5'-phosphate biosynthesis in Rhodoglobus vestalii

Class: Cofactor biosynthesis. Proteins placed by automatic annotation (unreviewed entries).

Member: pyridoxal 5'-phosphate synthase (glutamine hydrolyzing) (EC 4.3.3.6). Genes: pdxS (FB472_0073, A0A8H2K409)
  aldehydo-D-ribose 5-phosphate + D-glyceraldehyde 3-phosphate + L-glutamine = pyridoxal 5'-phosphate + L-glutamate + phosphate + 3 H2O + H(+) [RHEA:31507]
Member: pyridoxal 5'-phosphate synthase (glutamine hydrolyzing) (EC 4.3.3.6); glutaminase (EC 3.5.1.2). Genes: pdxT (FB472_0074, A0A8H2K1V4)
  aldehydo-D-ribose 5-phosphate + D-glyceraldehyde 3-phosphate + L-glutamine = pyridoxal 5'-phosphate + L-glutamate + phosphate + 3 H2O + H(+) [RHEA:31507]
  L-glutamine + H2O = L-glutamate + NH4(+) [RHEA:15889]
